A KEGG organism pathway
Organism: Natronosporangium hydrolyticum (Prokaryotes > Bacteria > Actinomycetota > Natronosporangium)
Projected from a reference pathway through KEGG orthologs, so not all of it need apply to this organism.

## Reaction sequence 1
(1) Chorismate => Anthranilate. Chorismate + Ammonia <=> Anthranilate + Pyruvate + H2O (R00985, EC 4.1.3.27). Catalysed by anthranilate synthase: JQS43_08895. Alternatively: Chorismate + L-Glutamine <=> Anthranilate + Pyruvate + L-Glutamate (R00986, EC 4.1.3.27). Catalysed by anthranilate synthase: JQS43_08895.
(2) Anthranilate <=> N-(5-Phospho-D-ribosyl)anthranilate. N-(5-Phospho-D-ribosyl)anthranilate + Diphosphate <=> Anthranilate + 5-Phospho-alpha-D-ribose 1-diphosphate (R01073, EC 2.4.2.18). Catalysed by anthranilate phosphoribosyltransferase: trpD (JQS43_07870), JQS43_11175.
(3) N-(5-Phospho-D-ribosyl)anthranilate <=> 1-(2-Carboxyphenylamino)-1-deoxy-D-ribulose 5-phosphate (R03509, EC 5.3.1.24). Catalysed by phosphoribosylanthranilate isomerase: JQS43_11195; phosphoribosyl isomerase A: priA (JQS43_08830).
(4) 1-(2-Carboxyphenylamino)-1-deoxy-D-ribulose 5-phosphate <=> Indoleglycerol phosphate. 1-(2-Carboxyphenylamino)-1-deoxy-D-ribulose 5-phosphate <=> Indoleglycerol phosphate + CO2 + H2O (R03508, EC 4.1.1.48). Catalysed by indole-3-glycerol phosphate synthase: trpC (JQS43_08905), JQS43_11200.
(5) Indoleglycerol phosphate <=> L-Tryptophan. L-Serine + Indoleglycerol phosphate <=> L-Tryptophan + D-Glyceraldehyde 3-phosphate + H2O (R02722, EC 4.2.1.20). Catalysed by tryptophan synthase alpha chain: JQS43_08915, trpA (JQS43_11180); tryptophan synthase beta chain: trpB (JQS43_08910).

## Reaction sequence 2 (genes listed for only part of it)
(1) Phosphoenolpyruvate + D-Erythrose 4-phosphate => 2-Dehydro-3-deoxy-D-arabino-heptonate 7-phosphate. Phosphoenolpyruvate + D-Erythrose 4-phosphate + H2O <=> 2-Dehydro-3-deoxy-D-arabino-heptonate 7-phosphate + Orthophosphate (R01826, EC 2.5.1.54). Catalysed by 3-deoxy-7-phosphoheptulonate synthase: JQS43_08025.
(2) 2-Dehydro-3-deoxy-D-arabino-heptonate 7-phosphate => 3-Dehydroquinate. 2-Dehydro-3-deoxy-D-arabino-heptonate 7-phosphate <=> 3-Dehydroquinate + Orthophosphate (R03083, EC 4.2.3.4). Catalysed by 3-dehydroquinate synthase: JQS43_12205.
(3) 3-Dehydroquinate <=> 3-Dehydroshikimate. 3-Dehydroquinate <=> 3-Dehydroshikimate + H2O (R03084, EC 4.2.1.10). Catalysed by 3-dehydroquinate dehydratase II: aroQ (JQS43_12210).
(4) 3-Dehydroshikimate <=> Shikimate. Reaction R02413. No gene is listed for this step.
(5) Shikimate => Shikimate 3-phosphate. ATP + Shikimate <=> ADP + Shikimate 3-phosphate (R02412, EC 2.7.1.71). Catalysed by shikimate kinase: JQS43_13655, JQS43_12175.
(6) Shikimate 3-phosphate <=> 5-O-(1-Carboxyvinyl)-3-phosphoshikimate. Phosphoenolpyruvate + Shikimate 3-phosphate <=> Orthophosphate + 5-O-(1-Carboxyvinyl)-3-phosphoshikimate (R03460, EC 2.5.1.19). Catalysed by 3-phosphoshikimate 1-carboxyvinyltransferase: aroA (JQS43_04930).
(7) 5-O-(1-Carboxyvinyl)-3-phosphoshikimate => Chorismate. 5-O-(1-Carboxyvinyl)-3-phosphoshikimate <=> Chorismate + Orthophosphate (R01714, EC 4.2.3.5). Catalysed by chorismate synthase: aroC (JQS43_12170).

## Reaction sequence 3
(1) Chorismate <=> Prephenate (R01715, EC 5.4.99.5). Catalysed by chorismate mutase: JQS43_04470.
(2) Prephenate => Phenylpyruvate. Prephenate <=> Phenylpyruvate + H2O + CO2 (R01373, EC 4.2.1.51). Catalysed by prephenate dehydratase: pheA (JQS43_00730).
(3) Phenylpyruvate <=> L-Phenylalanine. L-Phenylalanine + 2-Oxoglutarate <=> Phenylpyruvate + L-Glutamate (R00694, EC 2.6.1.1, 2.6.1.9). Catalysed by aspartate aminotransferase: JQS43_03770; histidinol-phosphate aminotransferase: JQS43_13830, JQS43_20970, hisC (JQS43_00655), JQS43_08805.

## Reaction sequence 4
(1) Chorismate <=> Prephenate. Reaction R01715 (JQS43_04470), as in step 1 of reaction sequence 3.
(2) Prephenate <=> 3-(4-Hydroxyphenyl)pyruvate. Prephenate + NAD+ <=> 3-(4-Hydroxyphenyl)pyruvate + CO2 + NADH + H+ (R01728, EC 1.3.1.12). Catalysed by prephenate dehydrogenase: JQS43_00220.
(3) 3-(4-Hydroxyphenyl)pyruvate <=> L-Tyrosine. L-Tyrosine + 2-Oxoglutarate <=> 3-(4-Hydroxyphenyl)pyruvate + L-Glutamate (R00734, EC 2.6.1.1, 2.6.1.9). Catalysed by aspartate aminotransferase: JQS43_03770; histidinol-phosphate aminotransferase: JQS43_13830, JQS43_20970, hisC, JQS43_08805.

## Further reactions
- L-Arogenate => L-Phenylalanine. L-Arogenate <=> L-Phenylalanine + H2O + CO2 (R00691, EC 4.2.1.51). Catalysed by prephenate dehydratase: pheA.
- Indoleglycerol phosphate <=> Indole. Indoleglycerol phosphate <=> Indole + D-Glyceraldehyde 3-phosphate (R02340, EC 4.2.1.20). Catalysed by tryptophan synthase alpha chain: JQS43_08915, trpA; tryptophan synthase beta chain: trpB.
- Indole => L-Tryptophan. L-Serine + Indole <=> L-Tryptophan + H2O (R00674, EC 4.2.1.20). Catalysed by tryptophan synthase alpha chain: JQS43_08915, trpA; tryptophan synthase beta chain: trpB.

## Compounds on the reference map, across all species
Phosphoenolpyruvate; L-Tryptophan; L-Phenylalanine; L-Tyrosine; Anthranilate; 5-Phospho-alpha-D-ribose 1-diphosphate; Phenylpyruvate; 3,4-Dihydroxybenzoate; Chorismate; Prephenate; D-Erythrose 4-phosphate; Quinate; D-Fructose 1,6-bisphosphate; L-Aspartate 4-semialdehyde; Indole; Shikimate; 3-Hydroxybenzoate; L-Arogenate; 3-Dehydroquinate; D-Fructose 1-phosphate; 3-(4-Hydroxyphenyl)pyruvate; 5-O-(1-Carboxyvinyl)-3-phosphoshikimate; 1-(2-Carboxyphenylamino)-1-deoxy-D-ribulose 5-phosphate; 3-Dehydroshikimate; Shikimate 3-phosphate; Indoleglycerol phosphate; N-(5-Phospho-D-ribosyl)anthranilate; 2-Dehydro-3-deoxy-D-arabino-heptonate 7-phosphate; 6-Deoxy-5-ketofructose 1-phosphate; 2-Amino-3,7-dideoxy-D-threo-hept-6-ulosonic acid; L-Homophenylalanine; 2-Oxo-4-phenylbutyric acid; 2-Benzylmalic acid; 3-Benzylmalic acid; (4R,5R)-4,5-Dihydroxycyclohexa-1(6),2-diene-1-carboxylate

The pathway described above: Phenylalanine, tyrosine and tryptophan biosynthesis - Natronosporangium hydrolyticum
KEGG pathway nhy00400
Class: Metabolism > Amino acid metabolism

## Modules complete in this genome
- Tryptophan biosynthesis, chorismate => tryptophan (M00023)

## Related pathways
- Glycolysis / Gluconeogenesis; Pentose phosphate pathway; Ubiquinone and other terpenoid-quinone biosynthesis; Tyrosine metabolism; Phenylalanine metabolism; Benzoate degradation; Tryptophan metabolism; Carbon fixation by Calvin cycle; Folate biosynthesis; Biosynthesis of enediyne antibiotics
